Pantothenate/CoA biosynthesis in Alcaligenes faecalis ZD02

Genome GCF_000967305.2 (Betaproteobacteria); 6 of 13 orthologous groups present.

- PanB, Ketopantoate hydroxymethyltransferase (COG0413; EC 2.1.2.11): UZ73_RS11930 (WP_042485639.1, 273 aa)
  (6R)-5,10-methylene-5,6,7,8-tetrahydrofolate + 3-methyl-2-oxobutanoate + H2O = 2-dehydropantoate + (6S)-5,6,7,8-tetrahydrofolate
- PanD, Aspartate 1-decarboxylase (COG0853; EC 4.1.1.11): UZ73_RS10265 (WP_009461218.1, 186 aa)
  L-aspartate + H(+) = beta-alanine + CO2
- PanC, Pantothenate synthetase (pantoate--beta-alanine ligase, AMP-forming) (COG0414; EC 6.3.2.1): UZ73_RS13400 (WP_045929610.1, 282 aa)
  (R)-pantoate + beta-alanine + ATP = (R)-pantothenate + AMP + diphosphate + H(+)
- CoaBC, Phosphopantothenoylcysteine synthetase (COG0452; EC 4.1.1.36;EC 6.3.2.5): UZ73_RS16725 (WP_026482881.1, 394 aa)
  N-[(R)-4-phosphopantothenoyl]-L-cysteine + H(+) = (R)-4'-phosphopantetheine + CO2; (R)-4'-phosphopantothenate + L-cysteine + CTP = N-[(R)-4-phosphopantothenoyl]-L-cysteine + CMP + diphosphate + H(+)
- CoaD, Phosphopantetheine adenylyltransferase (COG0669; EC 2.7.7.3): UZ73_RS14820 (WP_045931252.1, 168 aa)
  (R)-4'-phosphopantetheine + ATP + H(+) = 3'-dephospho-CoA + diphosphate
- CoaE, Dephospho-CoA kinase (COG0237; EC 2.7.1.24): UZ73_RS13415 (WP_045929822.1, 200 aa)
  3'-dephospho-CoA + ATP = ADP + CoA + H(+)
Not found in this genome: PanE (COG1893), GadA (COG0076), aPPS (COG1701), CoaA (COG1072), PanK (COG5146), PoK (COG1829), CAB4 (COG1019)
